Gut microbiome atlas model msp_1359, a genome-scale metabolic model of unclassified Clostridiales 2 (metagenomic species pangenome msp_1359): subsystems with one or two reactions
The model file names no subsystems; reactions are grouped by the subsystem or pathway that their identifiers have in BiGG, VMH, KEGG or MetaCyc, so a group may be only a fragment of its pathway.

(aminomethyl)phosphonate degradation
1. Pyrophosphate phosphohydrolase (rxn00001), EC 3.6.1.1
   H2O + PPi => 2 Phosphate + 2 H+  (cytosol)

Vitamin B6 metabolism
1. ATP:pyridoxal 5'-phosphotransferase (rxn00124), EC 2.7.1.35
   ATP + Pyridoxal => ADP + Pyridoxal phosphate  (cytosol)

superoxide radicals degradation
1. Superoxide:superoxide oxidoreductase (rxn00206), EC 1.15.1.1
   2 O2- => O2 + H2O2  (cytosol)

Galactose metabolism
1. UDPglucose 4-epimerase (rxn00214), EC 5.1.3.2
   UDP-glucose <=> UDP-galactose  (cytosol)
2. ATP:D-tagatose-6-phosphate 1-phosphotransferase (rxn02314), EC 2.7.1.11, 2.7.1.144, 2.7.1.145, 2.7.1.56
   ATP + D-Tagatose 6-phosphate => ADP + D-Tagatose 1,6-biphosphate  (cytosol)

glucose and glucose-1-phosphate degradation
1. D-Glucose-1-phosphate phosphohydrolase (rxn00221), EC 3.1.3.10
   H2O + Glucose-1-phosphate => Phosphate + D-Glucose + H+  (cytosol)

D-Alanine metabolism
1. L-Alanine racemase (rxn00283), EC 5.1.1.1
   L-Alanine <=> D-Alanine  (cytosol)
2. D-AlanineD-Alanine ligase (ADP-forming) (rxn00851), EC 6.3.2.4
   ATP + 2 D-Alanine => ADP + Phosphate + H+ + Ala-Ala  (cytosol)

Glutathione metabolism
1. glutathione hydralase (periplasmic) (rxn00350), EC 2.3.2.2, 3.4.11.4
   H2O + GSH <=> L-Glutamate + Cys-Gly  (cytosol)
2. membrane alanyl aminopeptidase (rxn00650), EC 3.4.11.2, 3.4.11.1, 3.4.11.23, 3.4.13.3
   H2O + Cys-Gly <=> Glycine + L-Cysteine  (cytosol)

S-methyl-5-thio-alpha-D-ribose 1-phosphate degradation II
1. O-Acetyl-L-homoserine acetate-lyase (adding methanethiol) (rxn00453), EC 2.5.1.49, 4.2.99.10
   MTTL + O-Acetyl-L-homoserine => Acetate + L-Methionine + H+  (cytosol)

Carbon fixation in photosynthetic organisms
1. D-Fructose 6-phosphate:D-glyceraldehyde-3-phosphate glycolaldehyde (rxn00785), EC 2.2.1.1
   D-fructose-6-phosphate + Glyceraldehyde3-phosphate <=> D-Xylulose5-phosphate + D-Erythrose4-phosphate  (cytosol)
2. Sedoheptulose 1,7-bisphosphate D-glyceraldehyde-3-phosphate-lyase (rxn01334), EC 4.1.2.13
   Sedoheptulose 1,7-bisphosphate <=> Glycerone-phosphate + D-Erythrose4-phosphate  (cytosol)

Butanoate metabolism
1. butyraldehyde:NAD+ oxidoreductase (CoA-acetylating) (rxn00869), EC 1.2.1.10, 1.2.1.57
   NAD + CoA + Butanal => NADH + H+ + Butyryl-CoA  (cytosol)

Inositol phosphate metabolism
1. myo-Inositol 1-phosphate phosphahydrolase (rxn00881), EC 3.1.3.25
   H2O + Inositol 1-phosphate => Phosphate + H+ + L-Inositol  (cytosol)
2. myo-Inositol 4-phosphate phosphahydrolase (rxn00882), EC 3.1.3.25
   H2O + Inositol 4-phosphate => Phosphate + H+ + L-Inositol  (cytosol)

Toluene degradation
1. 4-hydroxybenzaldehyde:NAD+ oxidoreductase (rxn00957), EC 1.2.1.28, 1.2.1.64, 1.2.1.67
   H2O + NAD + p-Hydroxybenzaldehyde => NADH + 2 H+ + 4-Hydroxybenzoate  (cytosol)

Synthesis and degradation of ketone bodies
1. (S)-3-Hydroxy-3-methylglutaryl-CoA acetoacetate-lyase (rxn00991), EC 4.1.3.4
   HMG-CoA <=> Acetyl-CoA + Acetoacetate  (cytosol)

sedoheptulose bisphosphate bypass
1. ATP:Sedoheptulose 7-phosphate 1-phosphotransferase (rxn01343), EC 2.7.1.11
   ATP + Sedoheptulose7-phosphate => ADP + Sedoheptulose 1,7-bisphosphate  (cytosol)

L-lysine biosynthesis I
1. L-Aspartate-4-semialdehyde hydro-lyase (adding pyruvate and (rxn01644), EC 4.2.1.52
   Pyruvate + L-Aspartate4-semialdehyde => 2 H2O + H+ + Dihydrodipicolinate  (cytosol)

beta-Alanine metabolism
1. (R)-Pantoate:beta-alanine ligase (AMP-forming) (rxn01791), EC 6.3.2.1
   ATP + beta-Alanine + Pantoate => PPi + AMP + PAN  (cytosol)

Phosphonate and phosphinate metabolism
1. CTP:choline-phosphate cytidylyltransferase (rxn01885), EC 2.7.7.15
   CTP + H+ + 2-Trimethylaminoethylphosphonate <=> PPi + CMP-2-trimethylaminoethylphosphonate  (cytosol)

methylglyoxal degradation VI
1. (R)-Propane-1,2-diol:NAD+ oxidoreductase (rxn02209), EC 1.1.1.77
   NADH + H+ + D-Lactaldehyde => NAD + (R)-1,2-Propanediol  (cytosol)

Tryptophan metabolism
1. 3-Indoleacetonitrile aminohydrolase (rxn02219), EC 3.5.5.1
   2 H2O + 3-Indoleacetonitrile <=> NH3 + Indoleacetate  (cytosol)
2. Indole-3-acetamide amidohydrolase (rxn02222), EC 3.5.1.4
   H2O + Indole-3-acetamide => NH3 + Indoleacetate  (cytosol)

Lipopolysaccharide biosynthesis
1. 2-Dehydro-3-deoxy-D-octonate-8-phosphate (rxn02331), EC 2.5.1.55, 4.1.2.16
   H2O + Phosphoenolpyruvate + D-Arabinose5-phosphate => Phosphate + H+ + 3-Deoxy-D-manno-octulosonate8-phosphate  (cytosol)

Folate biosynthesis
1. 2-Amino-4-hydroxy-6-(D-erythro-1,2,3-trihydroxypropyl)-7,8- (rxn02504), EC 4.1.2.25
   Dihydroneopterin <=> Glycolaldehyde + 6-hydroxymethyl dihydropterin  (cytosol)
2. ATP:2-amino-4-hydroxy-6-hydroxymethyl-7,8-dihydropteridine (rxn02503), EC 2.7.6.3
   ATP + 6-hydroxymethyl dihydropterin => AMP + 2-Amino-4-hydroxy-6-hydroxymethyl-7-8-dihydropteridinediphosphate  (cytosol)

superpathway of seleno-compound metabolism
1. O3-Acetyl-L-serine acetate-lyase (adding hydrogen sulfide) (rxn02571), EC 2.5.1.47
   O-Acetyl-L-serine + Selenide <=> Acetate + H+ + Selenocysteine  (cytosol)

D-Arginine and D-ornithine metabolism
1. D-threo-2,4-diaminopentanoate:NADP+ oxidoreductase(phosphorylating) (rxn02931), EC 1.2.1.12, 1.4.1.12
   H2O + NADP + 2,4-Diaminopentanoate <=> NADPH + NH3 + H+ + 2-Amino-4-oxopentanoate  (cytosol)

enterobacterial common antigen biosynthesis
1. dTDP-4-amino-4,6-dideoxy-D-galactose:2-oxoglutarate aminotransferase (rxn03066), EC 2.6.1.59, 2.6.1.33
   2-Oxoglutarate + dTDP-4-amino-4,6-dideoxy-D-galactose => L-Glutamate + dTDP-4-oxo-6-deoxy-D-glucose  (cytosol)
2. UDP-N-acetylglucosamine:undecaprenylphosphate N-acetylglucosamine -1-phosphate transferase (rxn08040), EC 2.7.8.33
   UDP-N-acetylglucosamine + Undecaprenylphosphate <=> UMP + Undecaprenyl diphospho N-acetyl-glucosamine  (cytosol)

Selenocompound metabolism
1. Selenomethionine methanethiol-lyase (deaminating) (rxn03263), EC 4.4.1.11
   H2O + Selenomethionine <=> NH3 + 2-Oxobutyrate + Methaneselenol  (cytosol)
2. Hydrogen selenide:NADP+ oxidoreductase (rxn11571), EC 1.8.1.-
   3 NADPH + 3 H+ + Selenite => 3 H2O + 3 NADP + Selenide  (cytosol)

lactose degradation II
1. 3-Ketolactose galactohydrolase (rxn03273), EC 3.2.1.23
   H2O + 3-Ketolactose => beta-D-Glucose + 3-Keto-beta-D-galactose  (cytosol)

Phenylpropanoid biosynthesis
1. beta-D-Glucosyl-2-coumarinate glucohydrolase (rxn03402), EC 3.2.1.21
   H2O + beta-D-Glucosyl-2-coumarinate => D-Glucose + 2-Coumarinate  (cytosol)
2. S-adenosyl-L-methionine:caffeoyl-CoA 3-O-methyltransferase (rxn04432), EC 2.1.1.104
   S-Adenosyl-L-methionine + 5-Hydroxyferuloyl-CoA <=> S-Adenosyl-homocysteine + H+ + Sinapoyl-CoA  (cytosol)

Chlorocyclohexane and chlorobenzene degradation
1. Chloroacetic acid halidohydrolase (rxn03599), EC 3.8.1.2, 3.8.1.3
   H2O + Chloroacetic acid <=> H+ + Cl- + Glycolate  (cytosol)

Aminobenzoate degradation
1. Nitrile aminohydrolase (rxn03870), EC 3.5.5.1
   2 H2O + Cyanobenzene <=> NH3 + Benzoate  (cytosol)

Butirosin and neomycin biosynthesis
1. FMNH2:NAD+ oxidoreductase (rxn03974), EC 1.5.1.29
   NADH + FMN + H+ => NAD + FMNH2  (cytosol)
2. FMNH2:NADP+ oxidoreductase (rxn03975), EC 1.5.1.29
   NADPH + FMN + H+ => NADP + FMNH2  (cytosol)

Biosynthesis of ansamycins
1. sedoheptulose-7-phosphate:D-glyceraldehyde-3-phosphate (rxn04443), EC 2.2.1.1
   ribose-5-phosphate + Aminofructose 6-phosphate => Sedoheptulose7-phosphate + Iminoerythrose 4-phosphate  (cytosol)

Naphthalene degradation
1. alcohol:NAD+ oxidoreductase (rxn04726), EC 1.1.1.1
   NADH + H+ + 1-Naphthaldehyde => NAD + 1-Naphthalenemethanol  (cytosol)
2. alcohol:NAD+ oxidoreductase (rxn04736), EC 1.1.1.1
   NADH + H+ + 2-Naphthaldehyde => NAD + (2-Naphthyl)methanol  (cytosol)

glycine betaine biosynthesis IV (from glycine)
1. S-adenosyl-L-methionine:sarcosine N-methyltransferase (rxn05010), EC 2.1.1.156, 2.1.1.157
   S-Adenosyl-L-methionine + Sarcosine => S-Adenosyl-homocysteine + H+ + Dimethylglycine  (cytosol)
2. S-adenosyl-L-methionine:N,N-dimethylglycine N-methyltransferase (rxn05011), EC 2.1.1.157
   S-Adenosyl-homocysteine + H+ + BET => S-Adenosyl-L-methionine + Dimethylglycine  (cytosol)

long-chain fatty acid activation
1. fatty-acid--CoA ligase (tetradecanoate) (rxn05736), EC 6.2.1.3
   ATP + CoA + H+ + Myristic acid => PPi + AMP + Myristoyl-CoA  (cytosol)

Fatty Acid Degradation
1. primary_alcohol:NAD+ oxidoreductase (rxn05871), EC 1.1.1.1, 1.1.1.71
   NADH + H+ + RCHO => NAD + 1-Alcohol  (cytosol)
2. Rubredoxin:NAD+ oxidoreductase (rxn06071), EC 1.18.1.1, 1.18.1.4
   NAD + Reduced rubredoxin <=> NADH + H+ + Oxidized rubredoxin  (cytosol)

N-Glycan biosynthesis
1. GDPmannose:dolichyl-phosphate O-beta-D-mannosyltransferase (rxn05918), EC 2.4.1.83
   GDP-mannose + Dolichyl phosphate <=> GDP + Dolichyl phosphate D-mannose  (cytosol)

Ether lipid metabolism
1. Acetyl-CoA:1-alkyl-sn-glycero-3-phosphate 2-O-acetyltransferase (rxn06664), EC 2.3.1.51
   Acyl-CoA + 1-Alkyl-sn-glycero-3-phosphate => CoA + 2-Acyl-1-alkyl-sn-glycero-3-phosphate  (cytosol)

Glycosphingolipid biosynthesis - ganglio series
1. N-Acetyl-D-galactosaminyl-(N-acetylneuraminyl)-D-galactosyl-D- (rxn06737), EC 3.2.1.52
   H2O + GM2 => N-Acetyl-D-chondrosamine + GM3  (cytosol)

Penicillin and cephalosporin biosynthesis
1. Penicillin hydrolase (rxn07099), EC 3.5.2.6
   H2O + Penam => H+ + Penicilloic acid  (cytosol)

UREA CYCLE
1. rxn07456, EC 6.3.5.5
   2 ATP + NH3 + H2CO3 => 2 ADP + Phosphate + H+ + Carbamoylphosphate  (cytosol)

vancomycin resistance I
1. D-Ala-D-Ala dipeptidase (rxn07466), EC 3.4.13.22, 3.4.17.14
   H2O + Ala-Ala <=> 2 D-Alanine  (cytosol)

Ascorbate and aldarate metabolism
1. rxn07489, EC 3.1.3.-
   H2O + L-Galactose 1-phosphate => Phosphate + H+ + L-Galactose  (cytosol)

Biosynthesis of unsaturated fatty acids
1. rxn07573, EC 1.1.1.-
   NADPH + H+ + 3-Oxostearoyl-CoA => NADP + 3-Hydroxystearoyl-CoA  (cytosol)

Styrene degradation
1. phenylacetonitrile aminohydrolase (rxn07645), EC 3.5.5.1
   NH3 + PACT => 2 H2O + H+ + Benzyl cyanide  (cytosol)

superpathway of fatty acid biosynthesis II (plant)
1. enoyl-[acyl-carrier-protein] reductase (NADH) (n-C16:0) (rxn08392), EC 1.3.1.9
   NADH + H+ + (2E)-Hexadecenoyl-[acp] => NAD + Palmitoyl-ACP  (cytosol)
2. fatty-acyl-ACP hydrolase (rxn08436), EC 3.1.2.14
   H2O + Palmitoyl-ACP => H+ + Palmitate + ACP  (cytosol)

palmitate biosynthesis I (animals and fungi)
1. enoyl-[acyl-carrier-protein] reductase (NADPH) (n-C16:0) (rxn08393), EC 1.3.1.10
   NADPH + H+ + (2E)-Hexadecenoyl-[acp] => NADP + Palmitoyl-ACP  (cytosol)

superpathway of phospholipid biosynthesis I (bacteria)
1. stearoyl-glycerol-3-phosphate O-acyltransferase (rxn10204), EC 2.3.1.15
   Glycerol-3-phosphate + strcoa => CoA + 1-octadecanoyl-sn-glycerol 3-phosphate  (cytosol)

Flavone and flavonol biosynthesis
1. beta-D-glucuronoside glucuronosohydrolase (rxn11513), EC 3.2.1.31
   H2O + Luteolin 7-O-[beta-D-glucuronosyl-(1->2)-beta-D-glucuronide]-4'-O-beta-D- glucuronide => Glucuronate + Luteolin 7-O-beta-D-diglucuronide  (cytosol)

sulfide oxidation III (persulfide dioxygenase)
1. S-sulfanylglutathione:oxygen oxidoreductase (rxn14050), EC 1.13.11.18
   H2O + O2 + S-Sulfanylglutathione => GSH + Sulfite  (cytosol)

Chloroalkane and chloroalkene degradation
1. trans-3-Chloro-2-propene-1-ol:NAD+ oxidoreductase (rxn14054), EC 1.1.1.1
   NAD + trans-3-Chloro-2-propene-1-ol <=> NADH + H+ + 3-Chloroallyl aldehyde  (cytosol)
2. cis-3-Chloro-2-propene-1-ol:NAD+ oxidoreductase (rxn14089), EC 1.1.1.1
   NAD + cis-3-Chloro-2-propene-1-ol <=> NADH + H+ + cis-3-Chloroallyl aldehyde  (cytosol)

ATP biosynthesis
1. ATP synthase (four protons for one ATP) (periplasm) (rxn08173), EC 3.6.3.14, 7.1.2.2
   ADP [cytosol] + Phosphate [cytosol] + 4 H+ [extracellularC] => H2O [cytosol] + ATP [cytosol] + 3 H+ [cytosol]

L-leucine degradation I
1. 4-Methyl-2-oxopentanoate:NAD+ oxidoreductase (rxn01207_1), EC 1.2.1.25
   ADP + Phosphate + Isovaleryl-CoA => ATP + CoA + Isovaleric acid  (cytosol)